Other glycan degradation - Melioribacter roseus
KEGG pathway mro00511
Organism: Melioribacter roseus (Prokaryotes > Bacteria > Ignavibacteriota > Melioribacter)
Genes are placed on KEGG's reference pathway by orthology. The organism may not use every step.
Class: Metabolism > Glycan biosynthesis and metabolism

Genes
* MROS_0969: glycoside hydrolase family 2 sugar binding protein [K01190; EC 3.2.1.23]
* MROS_0971: glycoside hydrolase family protein [K01190; EC 3.2.1.23]
* MROS_0984: beta-galactosidase [K01190; EC 3.2.1.23]
* MROS_1645: glycoside hydrolase family 2 sugar binding protein [K01190; EC 3.2.1.23]
* MROS_1842: glycoside hydrolase family 2 sugar binding protein [K01190; EC 3.2.1.23]
* MROS_2081: Glycosyl hydrolases family 2, immunoglobulin-like beta-sandwich domain protein [K01190; EC 3.2.1.23]
* MROS_2320: beta-galactosidase [K01190; EC 3.2.1.23]
* MROS_1591: beta-hexosaminidase precursor [K12373; EC 3.2.1.52]
* MROS_1294: beta-mannosidase [K01192; EC 3.2.1.25]
* MROS_1589: alpha-L-fucosidase 1 [K01206; EC 3.2.1.51]
* MROS_1590: Alpha-L-fucosidase [K01206; EC 3.2.1.51]
* MROS_2103: Alpha-L-fucosidase [K01206; EC 3.2.1.51]
* MROS_0117: glycosyl hydrolase, family 30 [K01201; EC 3.2.1.45]
